MapMan bin: Protein translocation > peroxisome > importomer translocation system > cargo-receptor system
Species: Brassica napus
Database: MapMan bin assignment (PLAZA 5.0)
Identifier: 23.4.1.1
Parent bin: Protein translocation > peroxisome > importomer translocation system
Child terms with annotated genes: Protein translocation > peroxisome > importomer translocation system > cargo-receptor system > component Pex5 (6); Protein translocation > peroxisome > importomer translocation system > cargo-receptor system > component Pex7 (4)

Protein translocation > peroxisome > importomer translocation system > cargo-receptor system > component Pex5 (6):
A03p13590 C03p15880 A10p13580 C09p47570 C02p15370 A02p09220

Protein translocation > peroxisome > importomer translocation system > cargo-receptor system > component Pex7 (4):
C05p27910, C03p75590, A09p37140, A08p25250
